Bacterial secretion system - Comamonas testosteroni TK102
KEGG pathway ctes03070
Organism: Comamonas testosteroni TK102 (Prokaryotes > Bacteria > Betaproteobacteria > Comamonas)
Genes are placed on KEGG's reference pathway by orthology. The organism may not use every step.
Only part of this genome's gene assignments is listed here.
Class: Environmental Information Processing > Membrane transport

Gram-negative bacteria secrete a wide range of proteins whose functions include biogenesis of organelles, such as pilli and flagella, nutrient acquisition, virulence, and efflux of drugs and other toxins. Six distinct secretion systems have been shown to mediate protein export through the inner and outer membranes of Gram-negative bacteria. These pathways are highly conserved throughout the Gram-negative bacterial species. In Gram-positive bacteria, secreted proteins are commonly translocated across the single membrane by the Sec pathway or the two-arginine (Tat) pathway.

Genes
- O987_03470: general secretion pathway protein C [K02452]
- O987_03425: general secretion pathway protein D [K02453]
- O987_03380: general secretion pathway protein F [K02455]
- O987_03465: general secretion pathway protein G [K02456]
- O987_03460: general secretion pathway protein H [K02457]
- O987_03455: general secretion pathway protein I [K02458]
- O987_03450: general secretion pathway protein J [K02459]
- O987_03445: general secretion pathway protein K [K02460]
- O987_03440: general secretion pathway protein L [K02461]
- O987_03435: general secretion pathway protein M [K02462]
- secA (O987_04070): preprotein translocase subunit SecA [K03070; EC 7.4.2.8]
- O987_23420: preprotein translocase subunit SecB [K03071]
- O987_27990: preprotein translocase subunit SecD [K03072]
- O987_01815: preprotein translocase subunit SecE [K03073]
- secF (O987_27985): preprotein translocase subunit SecF [K03074]
- O987_05825: preprotein translocase subunit SecG [K03075]
- secY (O987_26235): preprotein translocase subunit SecY [K03076]
- O987_24420: signal recognition particle subunit SRP54 [K03106; EC 3.6.5.4]
- O987_23505: fused signal recognition particle receptor [K03110]
- O987_03975: sec-independent protein translocase protein TatA [K03116]
- tatB (O987_03980): sec-independent protein translocase protein TatB [K03117]
- O987_03985: sec-independent protein translocase protein TatC [K03118]
- O987_27995: preprotein translocase subunit YajC [K03210]
- O987_28490: YidC/Oxa1 family membrane protein insertase [K03217]
- O987_13870: outer membrane protein [K12340]
